Oxidative Phosphorylation in Hydrogenobaculum sp. Y04AAS1
Subsystem of KBase model GCF_000020785.1, a genome-scale metabolic model of Hydrogenobaculum sp. Y04AAS1. It holds 9 reactions and 19 genes.
The model file names no subsystems; reactions are grouped by the subsystem or pathway that their identifiers have in BiGG, VMH, KEGG or MetaCyc, so a group may be only a fragment of its pathway.

reaction | equation | compartment | EC | gene rule | PMID
hydrogenase (ubiquinone-8: 2 protons) | 2 H+ [cytosol] + H2 [cytosol] + Ubiquinone-8 [cytosol] -> 2 H+ [extracellular space] + Ubiquinol-8 [cytosol] | several | 1.18.99.1 | (HY04AAS1_RS00280 and HY04AAS1_RS07190 and HY04AAS1_RS00285) or (HY04AAS1_RS06585 and HY04AAS1_RS00275 and HY04AAS1_RS02360 and HY04AAS1_RS06580) | -
succinate dehyrdogenase | FADH2 + Ubiquinone-8 -> FAD + H+ + Ubiquinol-8 | cytosol | - | HY04AAS1_RS01555 and HY04AAS1_RS03735 and HY04AAS1_RS03185 | -
quinone reductase | NADH + H+ + 2-Demethylmenaquinone 8 -> NAD + 2-Demethylmenaquinol 8 | cytosol | 1.6.5.2, 1.6.5.3 | HY04AAS1_RS05480 or HY04AAS1_RS05720 | -
Nitrate reductase (Ubiquinol-8) | 2 H+ [cytosol] + Nitrate [cytosol] + Ubiquinol-8 [cytosol] -> H2O [cytosol] + 2 H+ [extracellular space] + Nitrite [cytosol] + Ubiquinone-8 [cytosol] | several | 1.7.99.4 | (HY04AAS1_RS01715 and HY04AAS1_RS01710) or HY04AAS1_RS03330 | -
Nitrate reductase (Menaquinol-8) | 2 H+ [cytosol] + Nitrate [cytosol] + Menaquinol 8 [cytosol] <-> H2O [cytosol] + 2 H+ [extracellular space] + Nitrite [cytosol] + Menaquinone 8 [cytosol] | several | - | HY04AAS1_RS01710 and HY04AAS1_RS01715 | -
NADH dehydrogenase (menaquinone-8 & 0 protons) | NADH + H+ + Menaquinone 8 -> NAD + Menaquinol 8 | cytosol | 1.6.5.3 | HY04AAS1_RS05480 or HY04AAS1_RS05720 | -
cytochrome oxidase bd (menaquinol-8: 2 protons) | 0.5 O2 [cytosol] + 2 H+ [cytosol] + Menaquinol 8 [cytosol] -> H2O [cytosol] + 2 H+ [extracellular space] + Menaquinone 8 [cytosol] | several | - | HY04AAS1_RS07750 or HY04AAS1_RS02360 or (HY04AAS1_RS07745 and HY04AAS1_RS02355) or HY04AAS1_RS02365 | -
Hydrogenase (menaquinone8: 2 protons) | 2 H+ [cytosol] + H2 [cytosol] + Menaquinone 8 [cytosol] -> 2 H+ [extracellular space] + Menaquinol 8 [cytosol] | several | 1.18.99.1 | HY04AAS1_RS00280 and HY04AAS1_RS07190 and HY04AAS1_RS00285 | -
Hydrogenase (Demethylmenaquinone-8: 2 protons) | 2 H+ [cytosol] + H2 [cytosol] + 2-Demethylmenaquinone 8 [cytosol] -> 2 H+ [extracellular space] + 2-Demethylmenaquinol 8 [cytosol] | several | 1.18.99.1 | HY04AAS1_RS00280 and HY04AAS1_RS07190 and HY04AAS1_RS00285 | -

Genes: HY04AAS1_RS00280, HY04AAS1_RS07190, HY04AAS1_RS00285, HY04AAS1_RS06585, HY04AAS1_RS00275, HY04AAS1_RS02360, HY04AAS1_RS06580, HY04AAS1_RS01555, HY04AAS1_RS03735, HY04AAS1_RS03185, HY04AAS1_RS05480, HY04AAS1_RS05720, HY04AAS1_RS01710, HY04AAS1_RS01715, HY04AAS1_RS03330, HY04AAS1_RS07750, HY04AAS1_RS07745, HY04AAS1_RS02355, HY04AAS1_RS02365